Coenzyme metabolism > coenzyme A biosynthesis > pantothenate biosynthesis > ketopantoate hydroxymethyltransferase
Cucumis sativus L., MapMan bin assignment (PLAZA 5.0)

Identifier: 7.4.1.1
Parent bin: Coenzyme metabolism > coenzyme A biosynthesis > pantothenate biosynthesis

Genes assigned to this bin (1):
- CsaV3_7G025860
